2-deoxy-D-ribose 1-phosphate degradation in Pseudomonas nabeulensis

Class: Carbohydrate degradation. Proteins placed by automatic annotation (unreviewed entries).

Sub-pathway: D-glyceraldehyde 3-phosphate and acetaldehyde from 2-deoxy-alpha-D-ribose 1-phosphate
Step 2 of 2: deoxyribose-phosphate aldolase (EC 4.1.2.4). Genes: deoC (DYL61_09835, A0A4Z0B509)
  2-deoxy-D-ribose 5-phosphate = D-glyceraldehyde 3-phosphate + acetaldehyde [RHEA:12821]
